7-cyano-7-deazaguanine biosynthesis in Pseudomonas lini

Class: Purine metabolism. Proteins placed by automatic annotation (unreviewed entries).

Member: 6-carboxytetrahydropterin synthase (EC 4.1.2.50). Genes: SAMN04490191_2973 (A0A1H1X3K9)
  7,8-dihydroneopterin 3'-triphosphate + H2O = 6-carboxy-5,6,7,8-tetrahydropterin + triphosphate + acetaldehyde + 2 H(+) [RHEA:27966]
Member: 7-carboxy-7-deazaguanine synthase (EC 4.3.99.3). Genes: queE (SAMN04490191_2458, A0A0J6K900)
  6-carboxy-5,6,7,8-tetrahydropterin + H(+) = 7-carboxy-7-carbaguanine + NH4(+) [RHEA:27974]
Member: 7-cyano-7-deazaguanine synthase (EC 6.3.4.20). Genes: queC (SAMN04490191_2459, A0A0J6HD12)
  7-carboxy-7-carbaguanine + NH4(+) + 2 ATP = 7-cyano-7-carbaguanine + 2 AMP + 2 diphosphate + 2 H(+) [RHEA:27982]
